L-lysine biosynthesis via AAA pathway in Saonia flava

Class: Amino-acid biosynthesis. Proteins placed by automatic annotation (unreviewed entries).

Sub-pathway: L-lysine from L-alpha-aminoadipate (fungal route)
Step 3 of 3: saccharopine dehydrogenase (NAD(+), L-lysine-forming) (EC 1.5.1.7). Genes: GGR42_003115 (A0A846R5G9)
  L-saccharopine + NAD(+) + H2O = L-lysine + 2-oxoglutarate + NADH + H(+) [RHEA:12440]
